Menaquinone biosynthesis in Aureococcus anophagefferens

Class: Quinol/quinone metabolism. Proteins placed by automatic annotation (unreviewed entries).

Other members. Genes: AURANDRAFT_20340 (F0XXT3)
